Pathway: Non-small cell lung cancer - Peromyscus maniculatus bairdii (prairie deer mouse)
KEGG pathway pmav05223
Organism: Peromyscus maniculatus bairdii (prairie deer mouse) (Eukaryotes > Animals > Mammals > Rodents)
Projected from a reference pathway through KEGG orthologs, so not all of it need apply to this organism.
Only part of this genome's gene assignments is listed here.
Class: Human Diseases > Cancer: specific types

Interactions and regulation (reference wiring, genes placed by orthology)
* Retinoate/9-cis-Retinoic acid has lost its interaction with the complex of Rarb + Rxra/Rxrb/Rxrg.
* Rassf5 has lost its interaction with Stk4.
* The complex of Cdk4/Cdk6 + Ccnd1 phosphorylates Rb1.
* Kras activates Pik3cb group (Pik3cb, Pik3ca, Pik3cd, Pik3r1, Pik3r2, Pik3r3) and Braf/Raf1/Araf.
* Pik3cb group activates Phosphatidylinositol-3,4,5-trisphosphate.
* Phosphatidylinositol-3,4,5-trisphosphate activates Akt1/Akt2/Akt3 and Pdpk1.
* Pdpk1 activates Akt1/Akt2/Akt3 by phosphorylation.
* Akt1/Akt2/Akt3 inhibits Bad, Casp9 and Foxo3 by phosphorylation.
* Braf/Raf1/Araf activates Map2k1/Map2k2 by phosphorylation.
* Map2k1/Map2k2 activates Mapk3/Mapk1 by phosphorylation.
* Mapk3/Mapk1 induces expression of Ccnd1.
* E2f1/E2f2/E2f3 dissociates from Rb1.
* Egf activates Egfr and Erbb2.
* Erbb2 activates Grb2 and Pik3cb/Pik3ca/Pik3cd.
* Erbb2 activates Plcg1/Plcg2 by phosphorylation.
* Grb2 activates Sos2/Sos1.
* Sos2/Sos1 activates Hras/Kras/Nras.
* Hras/Kras/Nras activates Braf/Raf1/Araf.
* Plcg1/Plcg2 activates Calcium cation and Diacylglycerol.
* Diacylglycerol activates Prkca/Prkcb/Prkcg.
* Prkca/Prkcb/Prkcg activates Braf/Raf1/Araf.
* Calcium cation activates Prkca/Prkcb/Prkcg.
* Pik3cb/Pik3ca/Pik3cd activates Phosphatidylinositol-3,4,5-trisphosphate.
* Egfr activates Grb2 and Pik3cb/Pik3ca/Pik3cd.
* Egfr activates Plcg1/Plcg2 by phosphorylation.
* Tgfa activates Egfr and Erbb2.
* Hgf activates Met.
* Met activates Grb2 and Pik3cb/Pik3ca/Pik3cd.
* Tp53 has lost its interaction with Cdkn1a, Gadd45b/Gadd45g/Gadd45a, Bax, Bak1, Ddb2 and Polk.
* Alk activates Pik3cb/Pik3ca/Pik3cd and Jak3.
* Alk indirectly activates Hras/Kras/Nras.
* Jak3 activates Stat3/Stat5b/102928774 [STAT5A] by phosphorylation.
* Kif5c group (Kif5c, Kif5b, Kif5a, Ret) is linked to Hras/Kras/Nras (relation type not given).

Genes
* Pik3cb (102906892): phosphatidylinositol-4,5-bisphosphate 3-kinase catalytic subunit alpha/beta/delta [K00922; EC 2.7.1.153]
* Pik3ca (102918619): phosphatidylinositol-4,5-bisphosphate 3-kinase catalytic subunit alpha/beta/delta [K00922; EC 2.7.1.153]
* Pik3cd (102928290): phosphatidylinositol-4,5-bisphosphate 3-kinase catalytic subunit alpha/beta/delta [K00922; EC 2.7.1.153]
* Plcg1 (102913131): phosphatidylinositol phospholipase C, gamma-1 [K01116; EC 3.1.4.11]
* Cdk4 (102904190): (RefSeq) cyclin-dependent kinase 4 [K02089; EC 2.7.11.22]
* Cdk6 (102915619): (RefSeq) cyclin-dependent kinase 6 [K02091; EC 2.7.11.22]
* Bad (102907851): Bcl-2-antagonist of cell death [K02158]
* Bax (102925506): apoptosis regulator BAX [K02159]
* Pik3r1 (102905601): phosphoinositide-3-kinase regulatory subunit alpha/beta/delta [K02649]
* Pik3r2 (102908587): phosphoinositide-3-kinase regulatory subunit alpha/beta/delta [K02649]
* Pik3r3 (102926430): phosphoinositide-3-kinase regulatory subunit alpha/beta/delta [K02649]
* Prkca (102912068): (RefSeq) protein kinase C alpha type isoform X1 [K02677; EC 2.7.11.13]
* Hras (102905357): GTPase HRas [K02833]
* Sos2 (102904772): son of sevenless [K03099]
* Sos1 (102907762): son of sevenless [K03099]
* Polk (102909725): DNA polymerase kappa [K03511; EC 2.7.7.7]
* Egf (102910497): epidermal growth factor [K04357]
* Egfr (102910428): (RefSeq) epidermal growth factor receptor isoform X1 [K04361; EC 2.7.10.1]
* Grb2 (102905749): growth factor receptor-bound protein 2 [K04364]
* Braf (102907686): (RefSeq) serine\/threonine-protein kinase B-raf isoform X10 [K04365; EC 2.7.11.1]
* Raf1 (102913391): (RefSeq) RAF proto-oncogene serine\/threonine-protein kinase [K04366; EC 2.7.11.1]
* Map2k1 (102908507): (RefSeq) dual specificity mitogen-activated protein kinase kinase 1 isoform X1 [K04368; EC 2.7.12.2]
* Map2k2 (102918665): (RefSeq) dual specificity mitogen-activated protein kinase kinase 2 isoform X2 [K04369; EC 2.7.12.2]
* Mapk3 (102904106): (RefSeq) mitogen-activated protein kinase 3 [K04371; EC 2.7.11.24]
* Mapk1 (102918009): (RefSeq) mitogen-activated protein kinase 1 [K04371; EC 2.7.11.24]
* Casp9 (102906175): caspase 9 [K04399; EC 3.4.22.62]
* Gadd45b (102920413): (RefSeq) growth arrest and DNA damage-inducible protein GADD45 beta [K04402]
* Gadd45g (102922450): (RefSeq) growth arrest and DNA damage-inducible protein GADD45 gamma isoform X1 [K04402]
* Gadd45a (102925617): (RefSeq) growth arrest and DNA damage-inducible protein GADD45 alpha [K04402]
* Stk4 (102921684): (RefSeq) serine\/threonine-protein kinase 4 [K04411]
* Tp53 (102922013): (RefSeq) cellular tumor antigen p53 isoform X1 [K04451]
* Akt1 (102913956): (RefSeq) RAC-alpha serine\/threonine-protein kinase [K04456; EC 2.7.11.1]
* Akt2 (102916483): (RefSeq) RAC-beta serine\/threonine-protein kinase isoform X1 [K04456; EC 2.7.11.1]
* Akt3 (102925608): (RefSeq) RAC-gamma serine\/threonine-protein kinase isoform X1 [K04456; EC 2.7.11.1]
* Ccnd1 (102915346): G1/S-specific cyclin-D1 [K04503]
* Stat3 (102928075): signal transducer and activator of transcription 3 [K04692]
* Erbb2 (102909538): (RefSeq) receptor tyrosine-protein kinase erbB-2 [K05083; EC 2.7.10.1]
* Met (102921464): (RefSeq) hepatocyte growth factor receptor isoform X1 [K05099; EC 2.7.10.1]
* Alk (102918821): (RefSeq) ALK tyrosine kinase receptor isoform X1 [K05119; EC 2.7.10.1]
* Ret (102928076): (RefSeq) proto-oncogene tyrosine-protein kinase receptor Ret isoform X2 [K05126; EC 2.7.10.1]
* Hgf (102904597): hepatocyte growth factor [K05460]
* Plcg2 (102923228): phosphatidylinositol phospholipase C, gamma-2 [K05859; EC 3.1.4.11]
* Pdpk1 (102908871): (RefSeq) 3-phosphoinositide-dependent protein kinase 1 isoform X1 [K06276; EC 2.7.11.1]
* Rb1 (102926964): retinoblastoma-associated protein [K06618]
* E2f3 (102914176): transcription factor E2F3 [K06620]
* Cdkn1a (102918080): cyclin-dependent kinase inhibitor 1A [K06625]
* Kras (102914260): GTPase KRas [K07827]
* Nras (102928135): GTPase NRas [K07828]
* Rassf5 (102917720): Ras association domain-containing protein 5 [K08015]
* Rxra (102914900): retinoid X receptor alpha [K08524]
* Rxrb (102915861): retinoid X receptor beta [K08525]
* Rxrg (102907666): retinoid X receptor gamma [K08526]
* Rarb (102924207): retinoic acid receptor beta [K08528]
* Tgfa (102922277): transforming growth factor, alpha [K08774]
* Araf (102908602): (RefSeq) serine\/threonine-protein kinase A-Raf isoform X2 [K08845; EC 2.7.11.1]
* E2f2 (102915886): transcription factor E2F2 [K09389]
* Foxo3 (102921257): forkhead box protein O3 [K09408]
* Ddb2 (102923102): DNA damage-binding protein 2 [K10140]
* Kif5c (102905856): kinesin heavy chain [K10396; EC 5.6.1.3]
* Kif5b (102916157): kinesin-1 heavy chain [K10396; EC 5.6.1.3]
* Kif5a (102927184): kinesin heavy chain [K10396; EC 5.6.1.3]
* Jak3 (102905717): (RefSeq) tyrosine-protein kinase JAK3 [K11218; EC 2.7.10.2]
* 102928774: signal transducer and activator of transcription 5A [K11223]
* Stat5b (102927579): signal transducer and activator of transcription 5B [K11224]
* Bak1 (102913383): Bcl-2 homologous antagonist/killer [K14021]
* E2f1 (102910616): transcription factor E2F1 [K17454]
* Prkcb (102903918): (RefSeq) protein kinase C beta type isoform X2 [K19662; EC 2.7.11.13]
* Prkcg (102916546): (RefSeq) protein kinase C gamma type isoform X1 [K19663; EC 2.7.11.13]
